Entner-Doudoroff pathway in Cedecea lapagei

Class: Carbohydrate metabolism. Proteins placed by automatic annotation (unreviewed entries).

Member: phosphogluconate dehydratase (EC 4.2.1.12). Genes: ilvD_1 (NCTC11466_01776, A0A447V0V6)
  6-phospho-D-gluconate = 2-dehydro-3-deoxy-6-phospho-D-gluconate + H2O [RHEA:17277]
